GDP-L-fucose biosynthesis via de novo pathway in Lutibacter agarilyticus

Class: Nucleotide-sugar biosynthesis. Proteins placed by automatic annotation (unreviewed entries).

Sub-pathway: GDP-L-fucose from GDP-alpha-D-mannose
Step 2 of 2: GDP-L-fucose synthase (EC 1.1.1.271). Genes: fcl (SAMN06265371_11123, A0A238YUX5)
  GDP-beta-L-fucose + NADP(+) = GDP-4-dehydro-alpha-D-rhamnose + NADPH + H(+) [RHEA:18885]
